2742142.6 (emmamglass/ProbioticsAndWomensHealth): Reactions with no subsystem
Organism: Staphylococcus singaporensis
103 reactions and 119 genes.
Gene identifiers with a prefix, such as rhj:HZY79_12550, appear to be sequence matches in KEGG and can belong to other species.

reaction | equation | compartment | EC | gene rule | PMID
4-(phosphonooxy)threonine:NAD oxidoreductase | NAD + 4-(Phosphonooxy)-threonine -> NADH + CO2 + 3-Amino-2-oxopropyl phosphate | cytosol | 1.1.1.262 | rhj:HZY79_12550 | -
O3-Acetyl-L-serine acetate-lyase (adding hydrogen sulfide) | H2S2O3 + O-Acetyl-L-serine + trdrd <-> Acetate + L-Cysteine + trdox + H+ + Sulfite | cytosol | 2.5.1.47, 2.5.1.49 | gfe:Gferi_06120 or suh:SAMSHR1132_04570 or eth:CK496_01930 or sesp:BN6_39490 | -
Hydrogen Sulfide Nadp Oxidoreductase | 3 H2O + NADP + H2S <-> NADPH + 5 H+ + Sulfite | cytosol | - | bmyc:DJ92_1849 or suh:SAMSHR1132_24360 | -
O-Succinylhomoserine (Thiol)-Lyase | L-Cysteine + O-Succinyl-L-homoserine -> Cystathionine + Succinate + H+ | cytosol | 2.5.1.48 | suh:SAMSHR1132_03320 | -
protoporphyrinogen oxidase (anaerobic) | 3 Fumarate + ProtoporphyrinogenIX <-> 3 Succinate + Protoporphyrin | cytosol | 1.3.3.4 | - | -
Protein biosynthesis | 0.5 L-Alanine + 0.25 L-Arginine + 0.5 L-Asparagine + 0.5 L-Aspartate + 0.05 L-Cysteine + 0.25 L-Glutamine + 0.5 L-Glutamate + 0.5 Glycine + 0.05 L-Histidine + 0.5 L-Isoleucine + 0.5 L-Leucine + 0.5 L-Lysine + 0.25 L-Methionine + 0.5 L-Phenylalanine + 0.25 L-Proline + 0.5 L-Serine + 0.5 L-Threonine + 0.05 L-Tryptophan + 0.25 L-Tyrosine + 0.5 L-Valine + H2O + 20 ATP -> Protein biosynthesis + 20 ADP + 20 Phosphate | cytosol | - | - | -
Biomass Reaction | 0.4 Protein biosynthesis + 0.15 RNA transcription + 0.05 DNA replication + 0.05 Lipid + 0.2 Cell Wall polymer + 0.2 Cofactor Pool + 20 H2O + 20 ATP -> Biomass + 20 ADP + 20 Phosphate | cytosol | - | - | -
ATP:adenylylsulfate 3'-phosphotransferase | Adenylylselenate + ATP <-> 3'-Phosphoadenylylselenate + ADP + H+ | cytosol | 2.7.1.25 | aoz:HUE56_19560 or bju:BJ6T_83700 or gur:Gura_3828 or pmob:HG718_01310 | -
2-dehydro-L-idonate:NADP+ 5-oxidoreductase | 2-Dehydro-D-galactonate + NADP <-> 2,5-diketo-D-gluconate + NADPH + H+ | cytosol | 1.1.1.274 | lps:LPST_C2373 or sma:SAVERM_1849 or sav:SAV2200 or aai:AARI_08870 | -
UDP-glucose:ditrans,octacis-undecaprenyl-phosphate glucose phosphotransferase | (2Z,6Z,10Z,14Z,18Z,22Z,26Z,30Z,34E,38E)-3,7,11,15,19,23,27,31,35,39,43-undecamethyltetratetraconta-2,6,10,14,18,22,26,30,34,38,42-undecaen-1-yl phosphate + UDP-glucose <-> alpha-D-Glucopyranosyl-diphospho-ditrans,octacis-undecaprenol + UMP | cytosol | 2.7.8.31 | bfs:BF9343_2695 or pbor:BSF38_00473 | -
Malate Oxidase | O2 + L-Malate -> H2O2 + Oxaloacetate | cytosol | 1.1.3.3 | suh:SAMSHR1132_21930 or suh:SAMSHR1132_24220 | -
CTP:tRNA cytidylyltransferase | tRNA with a 3' cytidine + CTP <-> tRNA with a 3' CC + PPi + H+ | cytosol | 2.7.7.72 | dak:DaAHT2_2074 or suh:SAMSHR1132_12970 | -
ATP:tRNA adenylyltransferase | tRNA with a 3' CC + ATP <-> tRNA with a 3' CCA end + PPi + H+ | cytosol | 2.7.7.72 | dak:DaAHT2_2074 or suh:SAMSHR1132_12970 | -
NADH:(quinone-acceptor) oxidoreductase | Vitamin K + NADH + H+ <-> Reduced Vitamin K + NAD | cytosol | 1.6.5.2 | pdh:B9T62_06150 or panp:PSNIH2_09515 or bmyo:BG05_2706 or ncn:BZZ01_14050 or swa:A284_10550 | -
N-acyl-L-homoserine-lactone lactonohydrolase | N-Acyl-L-homoserine lactone + H2O <-> N-Acyl-L-homoserine + H+ | cytosol | 3.1.1.81 | suh:SAMSHR1132_07340 or psc:A458_10820 | -
Nitrite:(acceptor) oxidoreductase | Nitrite + 2 Cytochrome c3+ + H2O <-> 2 Cytochrome c2+ + Nitrate + 3 H+ | cytosol | 1.7.99.4 | sac:SACOL2395 or sux:SAEMRSA15_22950 or elp:P12B_c1661 or suh:SAMSHR1132_22220 | -
Nitrite:Nitrite Oxidoreductase | 3 Nitrite <-> H2O + H+ + Nitrate + 2 NO | cytosol | 1.7.6.1 | - | -
nitric oxide, NADPH2:oxygen oxidoreductase | NADPH + 2 O2 + 2 NO -> NADP + H+ + 2 Nitrate | cytosol | 1.14.12.17 | - | -
glutathione-disulfide reductase | NADH + H+ + Oxidized glutathione <-> NAD + 2 GSH | cytosol | 1.8.1.7 | llm:llmg_2331 | -
acetyl-CoA:phosphinothricin N-acetyltransferase | L-2-Amino-4-(hydroxymethylphosphinyl)butanoate + Acetyl-CoA <-> N-Acetylphinothricin + CoA + H+ | cytosol | 2.3.1.183 | mmw:Mmwyl1_0493 | -
4,4'-Diapophytoene:Fad Oxidoreductase | (4E,6E,8E,10E,12E,14E,16E,18E,20E)-2,6,10,15,19,23-hexamethyltetracosa-2,4,6,8,10,12,14,16,18,20,22-undecaene + 4 FADH2 -> 4 FAD + Dehydrosqualene | cytosol | 1.3.8.2 | suj:SAA6159_02457 | -
N-Acetylmuramoyl-Ala amidohydrolase | N-Acetylmuramoyl-Ala + H2O <-> N-Acetyl-D-muramoate + L-Alanine | cytosol | 3.5.1.28 | cdj:BFC22_03470 or lbh:Lbuc_1998 or dfg:B0537_14065 or dca:Desca_0532 or bcy:Bcer98_3449 or tpz:Tph_c18470 or suh:SAMSHR1132_14680 | -
2-Propyn-1-al:NAD+ oxidoreductase | 2-Propyn-1-al + H2O + NAD <-> Propynoate + NADH + 2 H+ | cytosol | 1.2.1.3 | suh:SAMSHR1132_17650 or suh:SAMSHR1132_19450 or sau:SA0162 | -
(5-L-Glutamyl)-Peptide:Se-Methylselenocysteine 5-Glutamyltransferase | Se-Methylselenocysteine + (5-L-Glutamyl)-peptide <-> 5-L-Glutamyl-Se-methylselenocysteine + Peptide | cytosol | 2.3.2.2 | suz:MS7_0195 | -
gamma-glutamyltranspeptidase family protein | Leukotriene C4 + H2O <-> LTD4 + 2-Aminoglutaric acid | cytosol | 2.3.2.2 | suz:MS7_0195 | -
Gamma Glutamyl Beta Aminopropiononitrile Amidohydrolase | 2-Aminoglutaric acid + H+ + L-3-Cyanoalanine -> gamma-Glutamyl-3-aminopropiononitrile + H2O + CO2 | cytosol | - | suz:MS7_0195 | -
menaquinol:O2 oxidoreductase (H+-transporting) | O2 + 2 Menaquinol <-> 2 H2O + 2 mql7 | cytosol | 1.10.3.12 | suh:SAMSHR1132_09090 or suh:SAMSHR1132_09080 or sau:SA0910 or sau:SA0911 | -
Methanol Hydrogen Peroxide Oxidoreductase | Methanol + H2O2 -> Formaldehyde + 2 H2O | cytosol | 1.11.1.21, 1.11.1.6, 1.11.1.7 | suh:SAMSHR1132_11790 or rsa:RSal33209_0845 | -
Dihydrolipoyllysine-Residue (2-Methylpropanoyl)Transferase, Isovaleryl-Coa Forming | S-(3-Methylbutanoyl)-dihydrolipoamide + CoA <-> Isovaleryl-CoA + Dihydrolipoamide | cytosol | 2.3.1.168 | suh:SAMSHR1132_13560 | -
Dihydrolipoyllysine-Residue (2-Methylpropanoyl)Transferase, 2-Methylbutanoyl-Coa Forming | S-(2-Methylbutanoyl)-dihydrolipoamide + CoA <-> Dihydrolipoamide + 2-Methylbutyryl-CoA | cytosol | 2.3.1.168 | suh:SAMSHR1132_13560 | -
Dihydrolipoamide Dehydrogenase | NAD + Dihydrolipoamide <-> NADH + H+ + Lipoamide | cytosol | 1.8.1.4 | suh:SAMSHR1132_13590 or sau:SA0946 | -
PYRUVATEDECARB-RXN | Lipoamide + Pyruvate + H+ -> S-Acetyldihydrolipoamide + CO2 | cytosol | 1.2.4.1 | suh:SAMSHR1132_09410 or suh:SAMSHR1132_09400 | -
3-Methyl-2-Oxobutanoate:Lipoamide Oxidoreductase(Decarboxylating And Acceptor-2-Methylpropanoylating) | H+ + 3-Methyl-2-oxobutanoate + Lipoamide -> CO2 + S-(2-Methylpropionyl)-dihydrolipoamide | cytosol | 1.2.4.4 | sta:STHERM_c19760 or suh:SAMSHR1132_13580 or suh:SAMSHR1132_13570 | -
2-oxoisovalerate dehydrogenase, putative / 3-methyl-2-oxobutanoate dehydrogenase, putative / branched-chain alpha-keto acid dehydrogenase E1 alpha subunit, putative | 2-Oxo-3-methylvalerate + H+ + Lipoamide <-> CO2 + S-(2-Methylbutanoyl)-dihydrolipoamide | cytosol | 1.2.4.4 | sta:STHERM_c19760 or suh:SAMSHR1132_13580 or suh:SAMSHR1132_13570 | -
Pled | 2 GTP <-> cdiGMP + 2 PPi + 2 H+ | cytosol | 2.7.7.65 | caby:Cabys_1654 or tjr:TherJR_1765 or gtl:EP073_00665 or hmr:Hipma_0333 or amyt:AMYT_0573 or cad:Curi_c28900 or hmc:HYPMC_1121 or emt:CPZ25_011810 or mhor:MSHOH_2111 | -
Histidinol dehydrogenase | H2O + 2 NAD + L-Histidinol <-> 2 NADH + 3 H+ + L-Histidine | cytosol | 1.1.1.23 | saa:SAUSA300_2611 | -
2-oxoglutarate synthase | CO2 + H+ + Succinyl-CoA + Reducedferredoxin <-> CoA + 2-Oxoglutarate + Oxidizedferredoxin | cytosol | 1.2.7.3 | suh:SAMSHR1132_11320 or suh:SAMSHR1132_11330 | -
dTDPglucose 4-epimerase | dTDPglucose <-> dTDP-galactose | cytosol | 5.1.3.2 | cdiv:CPM_0046 or baco:OXB_0094 or suh:SAMSHR1132_01360 or suh:SAMSHR1132_01040 or puv:PUV_23990 or dtm:BJL86_2650 | -
Farnesyl-Diphosphate:Farnesyl-Diphosphate Farnesyltransferase (4,4'-Diapophytoene Forming) | 2 Farnesyldiphosphate -> 2 PPi + 2 H+ + Dehydrosqualene | cytosol | 2.5.1.96 | suj:SAA6159_02458 | -
(S)-2-Acetolactate pyruvate-lyase (carboxylating) | Pyruvate + 2-Hydroxyethyl-ThPP <-> (2S)-2-hydroxy-2-methyl-3-oxobutanoate + TPP | cytosol | 2.2.1.6 | sar:SAR2297 or sau:SA1860 or suh:SAMSHR1132_18760 | -
(S)-2-Aceto-2-hydroxybutanoate pyruvate-lyase (carboxylating) | 2-Oxobutyrate + 2-Hydroxyethyl-ThPP <-> 2-Aceto-2-hydroxybutanoate + TPP | cytosol | 2.2.1.6 | sar:SAR2297 or sau:SA1860 or suh:SAMSHR1132_18760 | -
2-Acetolactate pyruvate-lyase (carboxylating) | Pyruvate + 2-Hydroxyethyl-ThPP <-> TPP + ALCTT | cytosol | 2.2.1.6 | sar:SAR2297 or sau:SA1860 or suh:SAMSHR1132_18760 | -
ATP:N-acetyl-D-glucosamine 1-phosphotransferase | N-Acetyl-beta-D-glucosamine + ATP <-> 2-acetamido-2-deoxy-1-O-phosphonato-alpha-D-glucopyranose + ADP + H+ | cytosol | 2.7.1.162 | pmz:HMPREF0659_A5818 or metg:HT051_00430 | -
4-Carboxy-4-hydroxy-2-oxoadipate hydro-lyase | 4-Carboxy-4-hydroxy-2-oxoadipate <-> 4-Carboxy-2-oxo-3-hexenedioate + H2O | cytosol | 4.2.1.80 | ebw:BWG_0239 | -
Monocarboxylic acid amide amidohydrolase | Monocarboxylic acid amide + H2O <-> Carboxylic acid + NH3 | cytosol | 3.5.1.4 | vei:Veis_0353 or lagg:B0E33_10030 | -
1.3.1.10-RXN | Acyl-[acyl-carrier protein] + NADP <-> trans-2,3-Dehydroacyl-[acyl-carrier protein] + NADPH + H+ | cytosol | 1.3.1.10, 1.3.1.104, 1.3.1.39 | suh:SAMSHR1132_08580 | -
GDP-mannose:D-Glc-beta-(1->4)-Glc-alpha-1-diphospho-ditrans,octacis-undecaprenol 3-alpha-mannosyltransferase | D-Glc-beta-(1->4)-Glc-alpha-1-diphospho-ditrans,octacis-undecaprenol + GDP-mannose <-> D-Man-alpha-(1->3)-D-Glc-beta-(1->4)-D-Glc-alpha-1-diphospho-ditrans,octacis-undecaprenol + GDP | cytosol | 2.4.1.252 | fes:HER31_17020 or prd:F7984_04750 | -
Purine-Nucleoside:Phosphate Ribosyltransferase | Purine + Ribose 1-phosphate -> Nebularine + Phosphate | cytosol | 2.4.2.1 | sau:SA1940 or suh:SAMSHR1132_01120 | -
Cyanoglycoside glucohydrolase | Cyanoglycoside + H2O <-> Cyanohydrin + D-Glucose | cytosol | 3.2.1.21 | mfol:DXT68_14260 | -
[enzyme]-S-sulfanylcysteine:tRNA-uridine sulfurtransferase(ATP-hydrolysing) | tRNA uridine + C15812 + ATP <-> tRNA containing s2U + C15811 + PPi + AMP | cytosol | 2.8.1.4 | fph:Fphi_1863 or suh:SAMSHR1132_14580 | -
Acylphosphatase | H2O + 1,3-Bisphospho-D-glycerate -> Phosphate + H+ + 3-Phosphoglycerate | cytosol | 3.6.1.7 | suh:SAMSHR1132_12450 | -
6-Phospho-Beta-D-Glucosyl-(1->4)-D-Glucose 6-Phosphoglucohydrolase | cellobiose 6-phoshate + H2O <-> beta-D-Glucose + beta-D-Glucose 6-phosphate | cytosol | 3.2.1.86 | sac:SACOL0251 | -
3'(2'),5'-BISPHOSPHATE-NUCLEOTIDASE-RXN | H2O + Adenosine 3-5-bisphosphate -> Phosphate + AMP | cytosol | 3.1.3.7 | aae:aq_1630 or suh:SAMSHR1132_15540 or kst:KSMBR1_2007 or dat:HRM2_10850 | -
Glycodeoxycholate amidohydrolase | Glycodeoxycholate + H2O <-> Deoxycholate + Glycine | cytosol | 3.5.1.24 | cbf:CLI_2250 | -
Taurodeoxycholate amidohydrolase | Taurodeoxycholate + H2O <-> Taurine + Deoxycholate | cytosol | 3.5.1.24 | cbf:CLI_2250 | -
Glucose 6-Phosphate Dehydrogenase (G6P-A) | NADP + 6-O-phosphonato-alpha-D-glucopyranose <-> NADPH + H+ + 6-phospho-D-glucono-1-5-lactone | cytosol | 1.1.1.49 | suh:SAMSHR1132_13440 | -
Atp:L-Selenomethione S-Adenosyltransferase | H2O + ATP + Selenomethionine <-> Se-Adenosylselenomethionine + Phosphate + PPi + H+ | cytosol | 2.5.1.6 | sar:SAR1870 | -
Protein N6 Octanoyl Lysine Sulfur Sulfurtransferase | 2 S + Protein N6-(octanoyl)lysine + S-Adenosyl-L-methionine <-> L-Methionine + H+ + 5'-Deoxyadenosine + Protein N6-(lipoyl)lysine | cytosol | - | sau:SA0785 | -
rxn03282 | 5beta-Cholestane-3alpha,7alpha,26-triol + NAD <-> NADH + H+ + 3alpha,7alpha-Dihydroxy-5beta-cholestan-26-al | cytosol | 1.1.1.1 | reh:H16_B1699 or efa:EF0111 | -
3alpha,7alpha-Dihydroxy-5beta-cholestan-26-al:NAD+ oxidoreductase | 3alpha,7alpha-Dihydroxy-5beta-cholestan-26-al + H2O + NAD <-> 3alpha,7alpha-Dihydroxy-5beta-cholestanate + NADH + 2 H+ | cytosol | 1.2.1.3 | suh:SAMSHR1132_17650 or suh:SAMSHR1132_19450 or sau:SA0162 | -
tRNA-guanine:queuine tRNA-ribosyltransferase | Base Q + tRNA guanine <-> tRNA queuine + Guanine | cytosol | 2.4.2.29 | suh:SAMSHR1132_14750 or psf:PSE_3210 | -
Udp-N-Acetyl-D-Galactosamine:D-Glucuronyl-N-Acetyl-1,3-Beta-D-Galactosaminylproteoglycan Beta-1,4-N-Acetylgalactosaminyltransferase | D-Glucuronyl-N-acetyl-1,3-beta-D-galactosaminylproteoglycan + UDP-N-acetyl-D-galactosamine <-> N-Acetyl-beta-D-galactosaminyl-1,4-beta-D-glucuronyl-N-acetyl-1,3- beta-D-galactosaminylproteoglycan + UDP | cytosol | 2.4.1.175 | this:HZT40_01845 | -
Alpha-D-Glucuronate:N-Acetyl-Beta-D-Galactosaminyl-(1->4)-Beta-D-Glucuronosyl-Proteoglycan 3-Beta-Glucuronosyltransferase | N-Acetyl-beta-D-galactosaminyl-(1->4)-beta-D- glucuronosylproteoglycan + UDPglucuronate <-> beta-D-Glucuronosyl-(1->3)-N-acetyl-beta-D-galactosaminyl-(1->4)- beta-D-glucuronosylproteoglycan + UDP | cytosol | 2.4.1.226 | this:HZT40_01845 | -
Aconitate Hydratase, Glyoxysome | Citrate <-> Isocitrate | cytosol | 4.2.1.3 | suh:SAMSHR1132_11940 | -
R05617_c | 14 Farnesylfarnesylgeraniol + 37 1-4-Dihydroxy-2-naphthoate <-> 27 CO2 + 14 PPi + 135 H+ + 47 2dmmq7 | cytosol | - | suh:SAMSHR1132_08900 | -
Fructokinase | ATP + D-Fructose <-> ADP + H+ + D-fructose-6-phosphate | cytosol | 2.7.1.1, 2.7.1.4 | suh:SAMSHR1132_18620 | -
UDP-N-acetyl-D-glucosamine:protein-O-beta-N-acetyl-D-glucosaminyl transferase | [Protein]-L-serine + UDP-N-acetylglucosamine <-> [Protein]-3-O-(N-acetyl-D-glucosaminyl)-L-serine + UDP | cytosol | 2.4.1.255 | cyc:PCC7424_2942 | -
Peptidoglycan synthesis | Undecaprenyl-diphospho-N-acetylmuramoyl-(N-acetylglucosamine)-L-alanyl-gamma-D-glutamyl-L-lysyl-D-alanyl-D-alanine + Undecaprenyl-diphospho-N-acetylmuramoyl--N-acetylglucosamine-L-ala-D-glu-meso-2-6-diaminopimeloyl-D-ala-D-ala + 4 ATP + H2O -> generic peptidoglycan (mass) + Bactoprenyl diphosphate + 0.5 D-Alanine + 4 ADP + 4 Phosphate | cytosol | - | - | -
Udp-N-Acetylmuramoyl-L-Alanyl-Gamma-D-Glutamyl-L-Lysyl-D-Alanyl-D-Alanine Carboxypeptidase | H2O + UDP-N-acetylmuramoyl-L-alanyl-D-glutamyl-L-lysyl-D-alanyl-D-alanine <-> UDP-N-acetylmuramoyl-L-alanyl-D-glutamyl-L-lysyl-D-alanine + D-Alanine | cytosol | 3.4.17.8 | - | -
UDP-N-acetylmuramoyl-L-alanyl-gamma-D-glutamyl-L-lysyl-D-alanyl-D-alanine carboxypeptidase | H2O + UDPMurAc(oyl-L-Ala-D-gamma-Glu-L-Lys-D-Ala-D-Ala) <-> D-Alanine + UDP-N-acetylmuramoyl-L-alanyl-D-glutamyl-L-lysyl-D-alanine | cytosol | - | - | -
Gram positive cell wall biosynthesis | 0.05 Teichoic acid + 1.5 generic peptidoglycan (mass) -> Cell Wall polymer | cytosol | - | - | -
Sodium Pump | H2O [extracellular] + 2 K+ [extracellular] + 3 Na+ [extracellular] + ATP [cytosol] <-> 2 K+ [cytosol] + 3 Na+ [cytosol] + ADP [cytosol] + Phosphate [cytosol] + H+ [cytosol] | several | 3.6.3.9, 7.2.2.l | - | -
palmitoyl-UDP-glucosyltransferase (monoglucosyl) | 1,2-Diacyl-sn-glycerol dihexadecanoyl + UDP-glucose <-> Monoglucosyl-1,2 dipalmitoylglycerol + UDP | cytosol | - | - | -
Lipid composition | 0.005 Diglucosyl-1,2 dipalmitoylglycerol + 0.005 Phosphatidylglycerophosphate ditetradecanoyl + 0.005 Phosphatidylglycerophosphate dihexadecanoyl + 0.005 Phosphatidylglycerol dioctadecanoyl + 0.005 Diglucosyl-1,2 dimyristoylglycerol + 0.005 Monoglucosyl-1,2 dipalmitoylglycerol + 0.005 Monoglucosyl-1,2 dimyristoylglycerol -> Lipid | cytosol | - | - | -
palmitoyl-UDP-glucosyltransferase (diglucosyl) | UDP-glucose + Monoglucosyl-1,2 dipalmitoylglycerol <-> UDP + Diglucosyl-1,2 dipalmitoylglycerol | cytosol | - | - | -
Cofactor Pool | 0.005 Mn2+ + 0.005 Mg + 0.005 Ca2+ + 0.005 BIOT + 0.005 PAN + 0.005 Pyridoxol + 0.005 Folate + 0.005 Nicotinamide + 0.005 ABEE + 0.005 Riboflavin + 0.005 Thiamin + 0.005 Co2+ + 0.005 Na+ + 0.005 Fe2+ + 0.005 K+ + 0.005 Cl- + 0.005 Acetyl-CoA + 0.0005 CoA + 0.0005 FAD + 0.005 NAD + 0.005 NADH + 0.005 NADP + 0.005 NADPH + 0.005 ATP + 0.005 ADP + 0.5 Phosphate + 0.005 PPi + 0.005 GTP + 0.005 GDP -> Cofactor Pool | cytosol | - | - | -
myristoyl-UDP-glucosyltransferase (monoglucosyl) | 1,2-Diacyl-sn-glycerol ditetradecanoyl + UDP-glucose <-> Monoglucosyl-1,2 dimyristoylglycerol + UDP | cytosol | - | - | -
myristoyl-UDP-glucosyltransferase (diglucosyl) | UDP-glucose + Monoglucosyl-1,2 dimyristoylglycerol <-> Diglucosyl-1,2 dimyristoylglycerol + UDP | cytosol | - | - | -
RNA transcription | 0.5 CTP + 0.5 UTP + 2 ATP + 0.5 GTP + H2O -> RNA transcription + 2 ADP + 2 Phosphate + PPi | cytosol | - | - | -
L-lysine:oxygen 6-oxidoreductase (deaminating) | H2O + O2 + L-Lysine <-> NH3 + H2O2 + 2-Aminoadipate 6-semialdehyde | cytosol | 1.4.3.20 | - | -
5-formyltetrahydrofolate cyclo-ligase | O2 + ADP + Phosphate + H+ + 5-Methyltetrahydrofolate -> 2 H2O + ATP + 10-Formyltetrahydrofolate | cytosol | - | - | -
mevalonate kinase (utp) | UTP + Mevalonic acid <-> UDP + H+ + 5-phosphomevalonate | cytosol | - | - | -
diacylglycerol kinase (n-C16:0) | ATP + 1,2-Diacyl-sn-glycerol dihexadecanoyl <-> 1,2-dihexadecanoyl-sn-glycerol 3-phosphate + ADP | cytosol | 2.7.1.107 | - | -
CDP-Diacylglycerol pyrophostatase (n-C16:0) | CDP-1,2-dihexadecanoylglycerol + H2O <-> CMP + H+ + 1,2-dihexadecanoyl-sn-glycerol 3-phosphate | cytosol | 3.6.1.26 | - | -
palmitoyl-1-acylglycerol-3-phosphate O-acyltransferase | Palmitoyl-CoA + 1-hexadecanoyl-sn-glycerol 3-phosphate <-> CoA + 1,2-dihexadecanoyl-sn-glycerol 3-phosphate | cytosol | 2.3.1.51 | - | -
Teichoic acid biosynthesis | N-Acetyl-beta-D-mannosaminyl-1,4-N-acetyl-D- glucosaminyldiphosphoundecaprenol + CDPglycerol -> CMP + Teichoic acid | cytosol | - | - | -
diacylglycerol kinase (n-C14:0) | ATP + 1,2-Diacyl-sn-glycerol ditetradecanoyl <-> ADP + 1,2-ditetradecanoyl-sn-glycerol 3-phosphate | cytosol | 2.7.1.107 | - | -
1-tetradecanoyl-sn-glycerol 3-phosphate O-acyltransferase (n-C14:0) | 1-tetradecanoyl-sn-glycerol 3-phosphate + H+ + Myristoyl-ACP <-> 1,2-ditetradecanoyl-sn-glycerol 3-phosphate + ACP | cytosol | 2.3.1.51 | - | -
glycerol-3-phosphate acyltransferase (C14:0) | Glycerol-3-phosphate + Myristoyl-ACP <-> ACP + 1-tetradecanoyl-sn-glycerol 3-phosphate | cytosol | 2.3.1.15 | - | -
CDP-diacylglycerol synthetase (n-C14:0) | CTP + 1,2-ditetradecanoyl-sn-glycerol 3-phosphate <-> CDP-1,2-ditetradecanoylglycerol + PPi + H+ | cytosol | 2.7.7.41 | - | -
Phosphatidylglycerol synthase (n-C14:0) | Glycerol-3-phosphate + CDP-1,2-ditetradecanoylglycerol <-> Phosphatidylglycerophosphate ditetradecanoyl + CMP | cytosol | 2.7.8.5 | - | -
DNA replication | dATP + 0.5 dCTP + TTP + 0.5 dGTP + 4 ATP + H2O -> DNA replication + 4 ADP + 4 Phosphate + PPi | cytosol | - | - | -
rxn41598_c | 12 Reduced-ferredoxins + 40 H2O + 40 ATP + N2 <-> 12 Oxidized-ferredoxins + 40 ADP + 40 Phosphate + 2 NH3 + 26 H+ + 3 H2 | cytosol | 1.18.6.2 | - | -
Acetyl-Coa Carboxylase (Biotin-Dependent) | Carboxybiotin-carboxyl-carrier protein + Acetyl-CoA <-> Holo-[carboxylase] + Malonyl-CoA | cytosol | 6.4.1.2 | suh:SAMSHR1132_15500 or suh:SAMSHR1132_15510 | -
B-Ketoacyl Synthetase (Octadecanoate) | 16 NADPH + Acetyl-CoA + 23 H+ + 8 Malonyl-CoA -> 7 H2O + 16 NADP + 9 CoA + 8 CO2 + ocdca | cytosol | - | - | -
Phospholipase A2 (phosphatidate, n-C18:0) (periplasm) | 1,2-dioctadecanoyl-sn-glycerol 3-phosphate + H2O <-> ocdca + 1-octadecanoyl-sn-glycerol 3-phosphate + 2 H+ | cytosol | 3.1.1.4 | - | -
Lysophospholipase L1 (2-acylglycerophosphotidate, n-C18:0) (periplasm) | H2O + 1-octadecanoyl-sn-glycerol 3-phosphate <-> H+ + Glycerol-3-phosphate + ocdca | cytosol | 3.1.1.5 | - | -
Phosphatidylglycerol synthase (n-C16:0) | CDP-1,2-dihexadecanoylglycerol + Glycerol-3-phosphate <-> Phosphatidylglycerophosphate dihexadecanoyl + CMP | cytosol | 2.7.8.5 | - | -
Glycerol-3-Phosphate: Acyl-Coa Acyltransferase (16:0) | H+ + Glycerol-3-phosphate + Palmitoyl-CoA <-> 1-hexadecanoyl-sn-glycerol 3-phosphate + CoA | cytosol | 2.3.1.15 | - | -
B-Ketoacyl Synthetase (Palmitate, N-C16:0) | 14 NADPH + Acetyl-CoA + 20 H+ + 7 Malonyl-CoA -> 6 H2O + 14 NADP + 8 CoA + 7 CO2 + Palmitate | cytosol | - | - | -
biotin carboxylase | ATP + H2CO3 + Holo-[carboxylase] <-> ADP + Phosphate + H+ + Carboxybiotin-carboxyl-carrier protein | cytosol | 6.3.4.14 | suh:SAMSHR1132_14430 or suh:SAMSHR1132_13670 | -
cardiolipin hydrolase (periplasm, n-C18:0) | cardiolipin tetraoctadecanoyl + H2O <-> Phosphatidylglycerol dioctadecanoyl + 1,2-dioctadecanoyl-sn-glycerol 3-phosphate | cytosol | - | - | -
cardiolipin synthase (periplasmic, n-C18:0) | 2 Phosphatidylglycerol dioctadecanoyl <-> Glycerol + cardiolipin tetraoctadecanoyl | cytosol | - | - | -